Organism: Lotus japonicus
Source: MapMan bin assignment (MapMan store resource 543)

GTP-cyclohydrolase (2):
lotjagi3g1v0087600, lotjagi1g1v0591900_lc

Nudix-type hydrolase (1):
lotjagi2g1v0283400

Dihydroneopterin aldolase (4):
lotjagi1g1v0739400, lotjagi6g1v0152300_lc, lotjagi6g1v0152400_lc, lotjagi6g1v0152500

MapMan bin: Coenzyme metabolism > tetrahydrofolate metabolism > pterin biosynthesis
Identifier: 7.5.2
Parent bin: Coenzyme metabolism > tetrahydrofolate metabolism
Child terms with annotated genes: Coenzyme metabolism > tetrahydrofolate metabolism > pterin biosynthesis > GTP-cyclohydrolase (GCH1) (2); Coenzyme metabolism > tetrahydrofolate metabolism > pterin biosynthesis > Nudix-type hydrolase (1); Coenzyme metabolism > tetrahydrofolate metabolism > pterin biosynthesis > dihydroneopterin aldolase (4)
